Phytohormone action > abscisic acid > perception and signalling
Salvia bowleyana, MapMan bin assignment (PLAZA 5.0)

Identifier: 11.1.2
Parent bin: Phytohormone action > abscisic acid
Child terms with annotated genes: Phytohormone action > abscisic acid > perception and signalling > receptor activities (22); Phytohormone action > abscisic acid > perception and signalling > perception modulator (ABAR) (1); Phytohormone action > abscisic acid > perception and signalling > perception modulator (SOAR) (1)

Phytohormone action > abscisic acid > perception and signalling > receptor activities (22):
- SalBow1G1697
- SalBow1G4675
- SalBow1G4678
- SalBow1G6089
- SalBow1G8143
- SalBow2G1532
- SalBow3G0160
- SalBow3G1556
- SalBow3G3772
- SalBow4G0326
- SalBow4G0407
- SalBow4G0829
- SalBow4G1535
- SalBow4G1605
- SalBow4G3138
- SalBow6G2232
- SalBow6G3058
- SalBow6G3233
- SalBow7G2894
- SalBow8G0020
- SalBow8G3746
- SalBow8G4908

Phytohormone action > abscisic acid > perception and signalling > perception modulator (ABAR) (1):
SalBow6G2907

Phytohormone action > abscisic acid > perception and signalling > perception modulator (SOAR) (1):
- SalBow4G1058
